Fatty acid biosynthesis in Litoreibacter halocynthiae

Class: Lipid metabolism. Proteins placed by automatic annotation (unreviewed entries).

Member: enoyl-[acyl-carrier-protein] reductase (NADH) (EC 1.3.1.9). Genes: BDE40_2955 (A0A4R7LEU4), BDE40_1062 (A0A4V3EWP5)
  a 2,3-saturated acyl-[ACP] + NAD(+) = a (2E)-enoyl-[ACP] + NADH + H(+) [RHEA:10240]
Member: beta-ketoacyl-[acyl-carrier-protein] synthase III (EC 2.3.1.180). Genes: fabH (BDE40_0559, A0A4R7LMP1)
  malonyl-[ACP] + acetyl-CoA + H(+) = 3-oxobutanoyl-[ACP] + CO2 + CoA [RHEA:12080]
Member: 3-hydroxyacyl-[acyl-carrier-protein] dehydratase (EC 4.2.1.59). Genes: BDE40_2953 (A0A4V3EVR8)
  a (3R)-hydroxyacyl-[ACP] = a (2E)-enoyl-[ACP] + H2O [RHEA:13097]
Member: 3-oxoacyl-[acyl-carrier-protein] reductase (EC 1.1.1.100). Genes: BDE40_1370 (A0A4R7LSL6)
  a (3R)-hydroxyacyl-[ACP] + NADP(+) = a 3-oxoacyl-[ACP] + NADPH + H(+) [RHEA:17397]
Member: beta-ketoacyl-[acyl-carrier-protein] synthase I (EC 2.3.1.41); beta-ketoacyl-[acyl-carrier-protein] synthase II (EC 2.3.1.179). Genes: BDE40_1365 (A0A4R7LU35)
  a fatty acyl-[ACP] + malonyl-[ACP] + H(+) = a 3-oxoacyl-[ACP] + holo-[ACP] + CO2 [RHEA:22836]
  (9Z)-hexadecenoyl-[ACP] + malonyl-[ACP] + H(+) = 3-oxo-(11Z)-octadecenoyl-[ACP] + holo-[ACP] + CO2 [RHEA:55040]
Other members. Genes: acpP (BDE40_1369, A0A4V3EWS2), BDE40_1401 (A0A4V3EWT3)
